EMBL GEMs Halomonas cupida DSM 4740: Citric Acid Cycle
Organism: Halomonas cupida DSM 4740
11 reactions and 19 genes.
The model file names no subsystems; reactions are grouped by the subsystem or pathway that their identifiers have in BiGG, VMH, KEGG or MetaCyc, so a group may be only a fragment of its pathway.

reaction | equation | compartment | EC | gene rule | PMID
Oxoglutarate dehydrogenase (dihydrolipoamide S-succinyltransferase) | CoA + S Succinyldihydrolipoamide => Succinyl-CoA + Dihydrolipoamide | cytosol | 2.3.1.61 | WP_073437159.1 | -
Succinyl-CoA synthetase (ADP-forming) | ATP + CoA + Succinate <=> ADP + Phosphate + Succinyl-CoA | cytosol | 6.2.1.5 | WP_073437157.1 and WP_073437195.1 | -
Fumarase | Fumarate + H2O <=> L-Malate | cytosol | 4.2.1.2 | WP_073433473.1 or WP_073433653.1 | -
Malate dehydrogenase | L-Malate + NAD+ <=> H+ + NADH + Oxaloacetate | cytosol | 1.1.1.37 | WP_073433513.1 or WP_073434879.1 | -
Citrate synthase | Acetyl-CoA + H2O + Oxaloacetate => Citrate + CoA + H+ | cytosol | 2.3.3.3 | WP_073433719.1 or WP_073437164.1 | -
Aconitase | Citrate <=> Isocitrate | cytosol | 4.2.1.3 | WP_073433528.1 or WP_073433720.1 or WP_073437028.1 | -
Aconitase (half-reaction B, Isocitrate hydro-lyase) | Cis-Aconitate + H2O <=> Isocitrate | cytosol | 4.2.1.3 | WP_073433528.1 or WP_073433720.1 or WP_073437028.1 | -
Isocitrate dehydrogenase (NADP) | Isocitrate + NADP+ <=> 2-Oxoglutarate + CO2 + NADPH | cytosol | 1.1.1.42 | WP_073433011.1 | -
2-Oxogluterate dehydrogenase | 2-Oxoglutarate + CoA + NAD+ => CO2 + NADH + Succinyl-CoA | cytosol | 2.3.1.61 | WP_073437158.1 and WP_073437159.1 and WP_073437196.1 | -
Aconitase (half-reaction A, Citrate hydro-lyase) | Citrate <=> Cis-Aconitate + H2O | cytosol | 4.2.1.3 | WP_073433528.1 or WP_073433720.1 or WP_073437028.1 | -
Succinate dehydrogenase | FADH2 + Fumarate => FAD + Succinate | cytosol | 1.3.5.1 | WP_073437160.1 and WP_073437161.1 and WP_073437162.1 and WP_073437163.1 | -

Genes: WP_073433528.1, WP_073433720.1, WP_073437028.1, WP_073437159.1, WP_073437158.1, WP_073437196.1, WP_073433719.1, WP_073437164.1, WP_073433473.1, WP_073433653.1, WP_073433011.1, WP_073433513.1, WP_073434879.1, WP_073437160.1, WP_073437161.1, WP_073437162.1, WP_073437163.1, WP_073437157.1, WP_073437195.1